A KEGG organism pathway
Organism: Anas acuta (northern pintail) (Eukaryotes > Animals > Birds > Anseriformes)
The steps and any description are KEGG's general ones. This genome's genes are matched to them by orthology.
Only part of this genome's gene assignments is listed here.

[Interactions and regulation (reference wiring, genes placed by orthology)]
  GNRH1 activates 137845417 [GNRHR].
  137845417 [GNRHR] activates GNAS and GNA11/137847929 [GNAQ].
  GNAS activates ADCY1 group (ADCY1, ADCY2, ADCY3, ADCY5, ADCY6, ADCY7, ADCY8, ADCY9).
  ADCY1 group is linked to PRKACB via 3',5'-Cyclic AMP.
  PRKACB activates ATF4 by phosphorylation.
  GNA11/137847929 [GNAQ] activates PLCB4/PLCB1/PLCB2.
  PLCB4/PLCB1/PLCB2 is linked to ITPR1/ITPR2 via D-myo-Inositol 1,4,5-trisphosphate.
  PLCB4/PLCB1/PLCB2 is linked to PRKCA/PRKCB/PRKCD via Diacylglycerol.
  ITPR1/ITPR2 is linked to CALM2 group (CALM2, CALM1, CALML4, 137849951 [CALM]) via Calcium cation.
  CALM2 group activates CAMK2B group (CAMK2B, CAMK2D, CAMK2G, CAMK2A).
  PRKCA/PRKCB/PRKCD acts indirectly on MAP3K2 group (MAP3K2, MAP3K3, MAP3K4, 137852060 [MAP3K3]), MAPK7, 137844259 [PLA2G4] group (137844259 [PLA2G4], 137857444 [PLA2G4], 137857448 [PLA2G4], 137857457 [PLA2G4]), PLD1, SRC and PTK2B.
  PRKCA/PRKCB/PRKCD activates RAF1 by phosphorylation.
  MAP3K2 group activates MAP2K3/MAP2K6 by phosphorylation.
  MAP2K3/MAP2K6 activates MAPK13 group (MAPK13, MAPK14, MAPK12, MAPK11) by phosphorylation.
  SRC acts indirectly on CDC42.
  SRC activates EGFR by phosphorylation.
  SRC indirectly activates HRAS/KRAS/NRAS.
  EGFR activates GRB2.
  GRB2 activates SOS1/SOS2.
  SOS1/SOS2 activates HRAS/KRAS/NRAS.
  HRAS/KRAS/NRAS activates RAF1.
  RAF1 activates MAP2K1/MAP2K2 by phosphorylation.
  MAP2K1/MAP2K2 activates MAPK1 by phosphorylation.
  MMP2 activates HBEGF.
  HBEGF activates EGFR.
  MAP2K4 activates MAPK10/MAPK8/MAPK9 by phosphorylation.
  MAPK10/MAPK8/MAPK9 activates JUN by phosphorylation.

[Genes]
  PLD1 (137861492): phospholipase D1/2 [K01115; EC 3.1.4.4]
  MMP2 (137861818): matrix metalloproteinase-2 (gelatinase A) [K01398; EC 3.4.24.24]
  137849951: calmodulin [K02183]
  CALM2 (137853834): calmodulin [K02183]
  CALM1 (137856987): calmodulin [K02183]
  CALML4 (137862842): calmodulin [K02183]
  PRKCA (137841821): classical protein kinase C alpha type [K02677; EC 2.7.11.13]
  HRAS (137857671): GTPase HRas [K02833]
  SOS1 (137853302): son of sevenless [K03099]
  SOS2 (137856665): son of sevenless [K03099]
  137845417: gonadotropin-releasing hormone II receptor-like [K04280]
  PRKACB (137860561): protein kinase A [K04345; EC 2.7.11.11]
  EGFR (137852769): epidermal growth factor receptor [K04361; EC 2.7.10.1]
  GRB2 (137841811): growth factor receptor-bound protein 2 [K04364]
  RAF1 (137862488): RAF proto-oncogene serine/threonine-protein kinase [K04366; EC 2.7.11.1]
  MAP2K1 (137863371): mitogen-activated protein kinase kinase 1 [K04368; EC 2.7.12.2]
  MAP2K2 (137844890): mitogen-activated protein kinase kinase 2 [K04369; EC 2.7.12.2]
  MAPK1 (137841209): mitogen-activated protein kinase 1/3 [K04371; EC 2.7.11.24]
  ATF4 (137847938): cyclic AMP-dependent transcription factor ATF-4 [K04374]
  CDC42 (137843252): cell division control protein 42 [K04393]
  MAP3K2 (137858818): mitogen-activated protein kinase kinase kinase 2 [K04420; EC 2.7.11.25]
  MAP3K3 (137844376): mitogen-activated protein kinase kinase kinase 3 [K04421; EC 2.7.11.25]
  137852060: mitogen-activated protein kinase kinase kinase 3 [K04421; EC 2.7.11.25]
  MAP3K4 (137854030): mitogen-activated protein kinase kinase kinase 4 [K04428; EC 2.7.11.25]
  MAP2K4 (137841883): mitogen-activated protein kinase kinase 4 [K04430; EC 2.7.12.2]
  MAP2K3 (137864684): mitogen-activated protein kinase kinase 3 [K04432; EC 2.7.12.2]
  MAP2K6 (137841629): mitogen-activated protein kinase kinase 6 [K04433; EC 2.7.12.2]
  MAPK10 (137855884): mitogen-activated protein kinase 8/9/10 (c-Jun N-terminal kinase) [K04440; EC 2.7.11.24]
  MAPK8 (137859146): mitogen-activated protein kinase 8/9/10 (c-Jun N-terminal kinase) [K04440; EC 2.7.11.24]
  MAPK9 (137864023): mitogen-activated protein kinase 8/9/10 (c-Jun N-terminal kinase) [K04440; EC 2.7.11.24]
  MAPK13 (137844183): p38 MAP kinase [K04441; EC 2.7.11.24]
  MAPK14 (137844185): p38 MAP kinase [K04441; EC 2.7.11.24]
  MAPK12 (137849723): p38 MAP kinase [K04441; EC 2.7.11.24]
  MAPK11 (137849724): p38 MAP kinase [K04441; EC 2.7.11.24]
  JUN (137860570): transcription factor AP-1 [K04448]
  MAPK7 (137846577): mitogen-activated protein kinase 7 [K04464; EC 2.7.11.24]
  CAMK2B (137845237): calcium/calmodulin-dependent protein kinase (CaM kinase) II [K04515; EC 2.7.11.17]
  CAMK2D (137856537): calcium/calmodulin-dependent protein kinase (CaM kinase) II [K04515; EC 2.7.11.17]
  CAMK2G (137859914): calcium/calmodulin-dependent protein kinase (CaM kinase) II [K04515; EC 2.7.11.17]
  CAMK2A (137864081): calcium/calmodulin-dependent protein kinase (CaM kinase) II [K04515; EC 2.7.11.17]
  GNAS (137865215): guanine nucleotide-binding protein G(s) subunit alpha [K04632]
  137847929: guanine nucleotide-binding protein G(q) subunit alpha [K04634]
  GNA11 (137844792): guanine nucleotide-binding protein subunit alpha-11 [K04635]
  CACNA1C (137844323): voltage-dependent calcium channel L type alpha-1C [K04850]
  CACNA1D (137862494): voltage-dependent calcium channel L type alpha-1D [K04851]
  137848839: voltage-dependent calcium channel L type alpha-1F [K04853]
  CACNA1S (137844150): voltage-dependent calcium channel L type alpha-1S [K04857]
  ITPR1 (137862730): inositol 1,4,5-triphosphate receptor type 1 [K04958]
  ITPR2 (137842213): inositol 1,4,5-triphosphate receptor type 2 [K04959]
  FSHB (137856606): follitropin subunit beta [K05250]
  GNRH1 (137845351): gonadotropin-releasing hormone [K05252]
  SRC (137865566): tyrosine-protein kinase Src [K05704; EC 2.7.10.2]
  PLCB4 (137853248): phosphatidylinositol phospholipase C, beta [K05858; EC 3.1.4.11]
  PLCB1 (137853249): phosphatidylinositol phospholipase C, beta [K05858; EC 3.1.4.11]
  PLCB2 (137857321): phosphatidylinositol phospholipase C, beta [K05858; EC 3.1.4.11]
  PTK2B (137854979): focal adhesion kinase 2 [K05871; EC 2.7.10.2]
  PRKCD (137862593): novel protein kinase C delta type [K06068; EC 2.7.11.13]
  KRAS (137842080): GTPase KRas [K07827]
  NRAS (137843978): GTPase NRas [K07828]
  ADCY1 (137852757): adenylate cyclase 1 [K08041; EC 4.6.1.1]
  ADCY2 (137850730): adenylate cyclase 2 [K08042; EC 4.6.1.1]
  ADCY3 (137854959): adenylate cyclase 3 [K08043; EC 4.6.1.1]
  ADCY5 (137858982): adenylate cyclase 5 [K08045; EC 4.6.1.1]
  ADCY6 (137846026): adenylate cyclase 6 [K08046; EC 4.6.1.1]
  ADCY7 (137861957): adenylate cyclase 7 [K08047; EC 4.6.1.1]
  ADCY8 (137851492): adenylate cyclase 8 [K08048; EC 4.6.1.1]
  ADCY9 (137865061): adenylate cyclase 9 [K08049; EC 4.6.1.1]
  CGA (137853059): glycoprotein hormones alpha chain [K08522]
  HBEGF (137864237): heparin-binding EGF-like growth factor [K08523]
  137844259: cytosolic phospholipase A2 gamma-like [K16342; EC 3.1.1.4]
  137857444: cytosolic phospholipase A2 beta-like isoform X1 [K16342; EC 3.1.1.4]
  137857448: cytosolic phospholipase A2 epsilon-like isoform X1 [K16342; EC 3.1.1.4]
  137857457: cytosolic phospholipase A2 epsilon-like [K16342; EC 3.1.1.4]
  PRKCB (137864642): classical protein kinase C beta type [K19662; EC 2.7.11.13]

This pathway is GnRH signaling pathway - Anas acuta (northern pintail).
KEGG pathway aacu04912
Class: Organismal Systems > Endocrine system
